A KEGG organism pathway
Organism: Ligilactobacillus animalis (Prokaryotes > Bacteria > Bacilli > Ligilactobacillus)
The steps and any description are KEGG's general ones. This genome's genes are matched to them by orthology.
Only part of this genome's gene assignments is listed here.

[Reactions]
- Enzyme N6-(dihydrolipoyl)lysine => Enzyme N6-(lipoyl)lysine. Enzyme N6-(dihydrolipoyl)lysine + NAD+ <=> Enzyme N6-(lipoyl)lysine + NADH + H+ (R07618, EC 1.8.1.4). Catalysed by dihydrolipoyl dehydrogenase: lpdA (FAX13_07675).

The pathway described above: Valine, leucine and isoleucine degradation - Ligilactobacillus animalis
KEGG pathway lani00280
Class: Metabolism > Amino acid metabolism
